# RNA biosynthesis > RNA polymerase II-dependent transcription > transcription elongation > SPT6-IWS1 transcription elongation complex > component IWS1

Organism: Sequoiadendron giganteum
Source: MapMan bin assignment (PLAZA 5.0)

Genes assigned to this bin (3):
- SEGI_01029
- SEGI_12451
- SEGI_37231

Identifier: 15.3.5.4.2
Parent bin: RNA biosynthesis > RNA polymerase II-dependent transcription > transcription elongation > SPT6-IWS1 transcription elongation complex
